Vancomycin resistance - Algoriphagus halophilus
KEGG pathway ahap01502
Organism: Algoriphagus halophilus (Prokaryotes > Bacteria > Bacteroidota > Algoriphagus)
Genes are placed on KEGG's reference pathway by orthology. The organism may not use every step.
Only part of this genome's gene assignments is listed here.
Class: Human Diseases > Drug resistance: antimicrobial

Vancomycin (VCM) is a glycopeptide antibiotic agent that inhibits the synthesis of peptidolgycan in the production of bacterial cell walls. It is active in most Gram-positive bacteria and acts by binding to the D-Ala-D-Ala C-terminus of pentapeptide, thus blocking the addition of subunits to the peptidoglycan backbone. The resistance to VCM was first described among enterococci in the late 1980s in Europe. Subsequently, vancomycin-resistant enteococci (VRE) have been observed in many countries. The genes encoding resistance are carried on plasmids that can tranfer themselves from cell to cell and on tranponsons that can jump from plamids to the chromosome. Up to now, at least six resistance operon types are characterized, namely VanA, VanB, VanC, VanD, VanE and VanG. The VanA and VanB operons are detected on plasmids or in the chromosome, whereas the rest are found in the chromosome. In addition, Streptomyces, which is non-pathogenic, non-glycopeptide-producing actinomycete, also shows high-level resistance to VCM. In Streptomyces, novel genes (vanK and vanJ) are characterized with no counterparts found in the resistance clusters of pathogenic bacteria. The expression of vancomycin resistance pathway is induced by the VanS-VanR two component system, and D-Ala-D-Lac or D-Ala-D-Ser dipsipeptides are formed in place of D-Ala-D-Ala dipeptide. Thus, VCM cannot bind to pentadepsipeptide[D-Lac] or pentadepsipeptide[D-Ser]. The D-Ala-D-Lac variation shows high levels of resistance to VCM, especially in VanA type, wheras the D-Ala-D-Ser variation shows low levels of resistance. The modified pepidoglycan can interact with cross-linking enzymes (PBPs), thus cell wall is successfully formed.

Genes
  alr (V8V91_15070): alanine racemase [K01775; EC 5.1.1.1]
  alr (V8V91_16390): alanine racemase [K01775; EC 5.1.1.1]
  alr (V8V91_16885): alanine racemase [K01775; EC 5.1.1.1]
  murG (V8V91_19145): UDP-N-acetylglucosamine--N-acetylmuramyl-(pentapeptide) pyrophosphoryl-undecaprenol N-acetylglucosamine transferase [K02563; EC 2.4.1.227]
